Protein pupylation in Micromonospora rhizosphaerae

Class: Protein modification. Proteins placed by automatic annotation (unreviewed entries).

Other members. Genes: pafA (GA0070624_3791, A0A1C6SHN7)
